epoxysqualene biosynthesis

Organism: Camptotheca acuminata
Source: CacuminataCyc enzyme list, placed on PMN pathways by enzyme name (computationally predicted pathway/genome database)

Reaction steps:
1. 2 (2E,6E)-farnesyl diphosphate + NAD(P)H + H+ <=> squalene + 2 diphosphate + NAD(P)+ (EC 2.5.1.21; RXN-13162)
   enzyme: squalene synthase, encoded by CACGENE26756, CACGENE22655
2. squalene + dioxygen + a reduced [NADPH-hemoprotein reductase] => (3S)-2,3-epoxy-2,3-dihydrosqualene + H2O + an oxidized [NADPH-hemoprotein reductase] (EC 1.14.14.17; SQUALENE-MONOOXYGENASE-RXN)
   enzyme: squalene,NADPH:oxygen oxidoreductase (2,3-epoxidizing), encoded by CACGENE07848, CACGENE10395, CACGENE19770, CACGENE19771, CACGENE01362, CACGENE01962, CACGENE01963, CACGENE01966, CACGENE01967, CACGENE21376, CACGENE22434, CACGENE22435, CACGENE22436, CACGENE22437, CACGENE22438, CACGENE22439, CACGENE04201, CACGENE04202

Genes (20): CACGENE26756, CACGENE22655, CACGENE07848, CACGENE10395, CACGENE19770, CACGENE19771, CACGENE01362, CACGENE01962, CACGENE01963, CACGENE01966, CACGENE01967, CACGENE21376, CACGENE22434, CACGENE22435, CACGENE22436, CACGENE22437, CACGENE22438, CACGENE22439, CACGENE04201, CACGENE04202

Identifier: PWY-5670
Pathway class: Fatty Acid and Lipid Biosynthesis; Triterpenoid Biosynthesis
Part of: plant sterol biosynthesis II; phytosterol biosynthesis (plants)
Linked pathways: (2E,6E)-farnesyl diphosphate -> trans, trans-farnesyl diphosphate biosynthesis
Evidence in the reference record: computational

Summary (from the reference record of this pathway):
squalene is a naturally occurring polyprenyl compound primarily known for its key role as an intermediate in sterol biosynthesis. The name originates from the scientific name for the shark (Squalus spp.), since shark liver oil is considered the richest source of squalene. However, squalene is abundant in many plant oils, including olive oil, palm oil, wheat-germ oil, amaranth oil, and rice bran oil. Squalene is structurally similar to β-carotene, and is produced in two steps from two molecules of (2E,6E)-farnesyl diphosphate which are joined and reduced by the enzyme squalene synthase. After its biosynthesis, squalene can be transported to other areas of the body for incorporation into tissues (in humans, about 60 percent of dietary squalene is absorbed and transported in serum to be distributed ubiquitously in different tissues, with the greatest concentration in the skin [PMID 9988781]) or it can be further metabolized by the enzyme squalene monooxygenase, generating (3S)-2,3-epoxy-2,3-dihydrosqualene. The fate of (3S)-2,3-epoxy-2,3-dihydrosqualene is different in different organisms. In animals and fungi it is substrate for lanosterol synthase, an enzyme that generates lanosterol, a main gateway for the synthesis of all other sterols in these organisms, including cholesterol (see cholesterol biosynthesis I). In plants (3S)-2,3-epoxy-2,3-dihydrosqualene is processed by cycloartenol synthase, which generates cycloartenol. This compound is then converted to many different sterol compounds (see phytosterol biosynthesis (plants)). Sterol biosynthesis by prokaryotic organisms is very rare. However, steroid precursors including lanosterol and cycloartenol were isolated from several prokaryotes, including Stigmatella aurantiaca [PMID 12519197], Nannocystis exedens, Gemmata obscuriglobus [PMID 14660793] and Methylosphaera hansonii [PMID 10802170]. In addtions, genes encoding the enzymes sqalene epoxidase and lanosterol synthase have been cloned from Methylococcus capsulatus [PMID 17928701].
